Organism: Candidatus Methanomethylophilus alvus Mx-05, genome GCF_003711245.1 (Thermoplasmatota); 3 of 8 orthologous groups of one pathway present.

- Rpe, Ribulose-5-phosphate 3-epimerase (COG0036; EC 5.1.3.1): BKD89_RS02320 (WP_048097715.1, 221 aa)
- RpiA, Ribose 5-phosphate isomerase A (COG0120; EC 5.3.1.6): BKD89_RS00400 (WP_236870828.1, 243 aa), BKD89_RS01390 (WP_015504180.1, 230 aa)
- TalB, Transaldolase (COG0176; EC 2.2.1.2): BKD89_RS00895 (WP_015504087.1, 218 aa)
Not found in this genome: Zwf (COG0364), Pgl (COG0363), Gnd (COG0362), RpiB (COG0698), TktA (COG0021)

Pathway or system: Pentose phosphate pathway.
